# diclofenac pharmacodynamics pathway

Organism: Pan paniscus
Source: Rat Genome Database Pathway Ontology annotations
Evidence codes: ISO sequence orthology

The pathway of diclofenac-target interaction and of the biochemical or physiological responses to drug. The drug is used for the treatment of various joint diseases and in pain management. Genetic variations can cause differences in the response of the organism to the drug.

Genes annotated directly: ISO from SMPDB (27):
- AKR1C3 (aldo-keto reductase family 1 member C3)
- ALOX12 (arachidonate 12-lipoxygenase, 12S type)
- ALOX12B (arachidonate 12-lipoxygenase, 12R type)
- ALOX15 (arachidonate 15-lipoxygenase)
- ALOX5 (arachidonate 5-lipoxygenase)
- CBR1 (carbonyl reductase 1)
- CYP2B6 (cytochrome P450 family 2 subfamily B member 6)
- CYP2C8 (cytochrome P450 family 2 subfamily C member 8)
- CYP2E1 (cytochrome P450 family 2 subfamily E member 1)
- CYP2J2 (cytochrome P450 family 2 subfamily J member 2)
- CYP2U1 (cytochrome P450 family 2 subfamily U member 1)
- CYP4A11 (cytochrome P450 family 4 subfamily A member 11)
- CYP4F3 (cytochrome P450 family 4 subfamily F member 3)
- CYP4F8 (cytochrome P450 family 4 subfamily F member 8)
- EPHX2 (epoxide hydrolase 2)
- GGT1 (gamma-glutamyltransferase 1)
- GPX1 (glutathione peroxidase 1)
- LOC100971127 (arachidonate 15-lipoxygenase type B)
- LTA4H (leukotriene A4 hydrolase)
- LTC4S (leukotriene C4 synthase)
- PRXL2B (peroxiredoxin like 2B)
- PTGDS (prostaglandin D2 synthase)
- PTGES (prostaglandin E synthase)
- PTGIS (prostaglandin I2 synthase)
- PTGS1 (prostaglandin-endoperoxide synthase 1)
- PTGS2 (prostaglandin-endoperoxide synthase 2)
- TBXAS1 (thromboxane A synthase 1)

Identifier: PW:0002087
Parent terms: is a diclofenac drug pathway
